# Lipid metabolism > lipid A biosynthesis

Organism: Triticum dicoccoides
Source: MapMan bin assignment (PLAZA 5.0)

Lipid metabolism > lipid A biosynthesis > UDP-N-acetylglucosamine O-acyltransferase (LpxA) (2):
LOC119268975, TRIDC3BG048190

Lipid metabolism > lipid A biosynthesis > UDP-3-O-acyl N-acetylglucosamine deacetylase (LpxC) (1):
- TRIDC4BG042190

Lipid metabolism > lipid A biosynthesis > UDP-3-O-(3-hydroxymyristoyl)glucosamine N-acyltransferase (LpxD) (2):
TRIDC5AG053790, TRIDC5BG057780

Lipid metabolism > lipid A biosynthesis > lipid-A-disaccharide synthase (LpxB) (2):
- LOC119277007 (probable lipid-A-disaccharide synthase, mitochondrial)
- LOC119269015 (probable lipid-A-disaccharide synthase, mitochondrial)

Lipid metabolism > lipid A biosynthesis > tetra-acyl-disaccharide kinase (LpxK) (2):
- LOC119354650 (probable tetraacyldisaccharide 4'-kinase, mitochondrial)
- LOC119363947 (probable tetraacyldisaccharide 4'-kinase, mitochondrial)

Lipid metabolism > lipid A biosynthesis > 3-deoxy-D-manno-octulosonic acid (Kdo) transferase (KdtA) (2):
- LOC119269645 (probable 3-deoxy-D-manno-octulosonic acid transferase, mitochondrial)
- TRIDC3BG059900

Identifier: 5.6
Parent bin: Lipid metabolism
Child terms with annotated genes: Lipid metabolism > lipid A biosynthesis > UDP-N-acetylglucosamine O-acyltransferase (LpxA) (2); Lipid metabolism > lipid A biosynthesis > UDP-3-O-acyl N-acetylglucosamine deacetylase (LpxC) (1); Lipid metabolism > lipid A biosynthesis > UDP-3-O-(3-hydroxymyristoyl)glucosamine N-acyltransferase (LpxD) (2); Lipid metabolism > lipid A biosynthesis > lipid-A-disaccharide synthase (LpxB) (2); Lipid metabolism > lipid A biosynthesis > tetra-acyl-disaccharide kinase (LpxK) (2); Lipid metabolism > lipid A biosynthesis > 3-deoxy-D-manno-octulosonic acid (Kdo) transferase (KdtA) (2)
